Organism: Calamus simplicifolius
Source: MapMan bin assignment (PLAZA 5.0)

Genes assigned to this bin (5):
CALSI_Maker00030688, CALSI_Maker00018999, CALSI_Maker00030702, CALSI_Maker00019000, CALSI_Maker00010476

MapMan bin: Cell cycle organisation > mitosis and meiosis > chromosome segregation > kinetochore proteins > NDC80 outer kinetochore complex > component MUN/SPC24
Identifier: 13.3.2.3.2.4
Parent bin: Cell cycle organisation > mitosis and meiosis > chromosome segregation > kinetochore proteins > NDC80 outer kinetochore complex
